Organism: Oceanisphaera arctica. Proteins placed by automatic annotation (unreviewed entries).

Member: glutathione gamma-glutamate hydrolase (EC 3.4.19.13); gamma-glutamyltransferase (EC 2.3.2.2). Genes: UN63_04080 (A0A2P5TPV7)
  an S-substituted glutathione + H2O = an S-substituted L-cysteinylglycine + L-glutamate [RHEA:59468]
  glutathione + H2O = L-cysteinylglycine + L-glutamate [RHEA:28807]
  an N-terminal (5-L-glutamyl)-[peptide] + an alpha-amino acid = 5-L-glutamyl amino acid + an N-terminal L-alpha-aminoacyl-[peptide] [RHEA:23904]

Pathway: glutathione metabolism (sulfur metabolism) in Oceanisphaera arctica.
